Organism: Bathycoccus prasinos. Proteins placed by automatic annotation (unreviewed entries).

Sub-pathway: glutathione from L-cysteine and L-glutamate
Step 2 of 2: glutathione synthase (EC 6.3.2.3). Genes: Bathy05g01470 (K8EER7)
  gamma-L-glutamyl-L-cysteine + glycine + ATP = glutathione + ADP + phosphate + H(+) [RHEA:13557]

Not placed at a step:
Other members. Genes: Bathy05g04460 (K8EF23)

Pathway: glutathione biosynthesis (sulfur metabolism) in Bathycoccus prasinos.
